biotin biosynthesis from 8-amino-7-oxononanoate I

Organism: Phyllostachys edulis
Source: MosobambooCyc enzyme list, placed on PMN pathways by enzyme name (computationally predicted pathway/genome database)

Identifier: PWY0-1507
Synonyms: biotin biosynthesis from 7-keto-8-aminopelargonate
Pathway class: Biotin Biosynthesis
Linked pathways: (8S)-8-amino-7-oxononanoate -> 8-amino-7-oxononanoate biosynthesis I; (8S)-8-amino-7-oxononanoate -> 8-amino-7-oxononanoate biosynthesis I
Evidence in the reference record: experimental

Summary (from the reference record of this pathway):
General information: biotin is a water soluble, heterocyclic cofactor for a small number of enzymes that facilitate the transfer of CO2 during carboxylation, decarboxylation and transcarboxylation reactions involved in fatty acid and carbohydrate metabolism [PMID 11706201, 15012185]. The biotin-requiring enzymes identified so far (including acetyl-CoA carboxylase, CPLX-6021, propionyl-CoA carboxylase, and pyruvate carboxylase) play essential roles in cell metabolism [PMID 8676868]. Biotin may also have functions in metabolism other than its mere catalytic role as an enzyme cofactor. It has been shown that biotin also carries out non-catalytic functions in the expression of methylcrotonyl-CoA carboxylase in Arabidopsis biotin-auxotroph mutants, by modulating and regulating gene expression [PMID 12644697]. Biotin biosynthesis is found in plants, bacteria (see BIOTIN-SYNTHESIS-PWY) and certain fungi. Although animals and most fungi cannot synthesize their own biotin, a daily intake is required for normal growth and development [PMID 11322938]. The biotin biosynthetic pathway has been explored in detail in bacteria (BIOTIN-SYNTHESIS-PWY). The ongoing success in sequencing whole genomes from other organisms has provided evidence that the general steps in bacterial biotin synthesis are conserved in plants [PMID 11322938]. About this pathway: The biotin pathway has been investigated using biotin-auxotroph mutants of bacteria and Arabidopsis thaliana. In Arabidopsis it could be shown that two enzymes correspond to certain mutations bio1 which has been shown to encode the biotin biosynthetic enzyme 7, 8-diaminopelargonic acid aminotransferase [PMID 8676868] and bio2 which encodes for the biotin synthase [PMID 8680961]. Biotin synthase is regarded as a key enzyme of the pathway. Despite of extensive studies the catalytic mechanism of this last step remains enigmatic and all the components involved in the reaction are not known yet. The reaction involves the insertion of a sulfur atom between the C 6 and C 9 of the imidazolidone ring of dethiobiotin and requires S-adenosyl-methionine (AdoMet) and a physiological reduction system to assemble the thiophene ring of biotin [PMID 0009501126]. During the reaction a radical species is generated by the reductive cleavage of AdoMet to introduce sulfur into dethiobiotin [PMID 11322938, 12714594]. The source of the sulfur in plants is not yet established but it has been proposed that biotin synthase itself may act as immediate sulfur donor hence proposing that biotin synthase is a reactant as well as a catalyst [PMID 9920791]. However, the biotin synthase activity could be clearly demonstrated in Arabidopsis utilizing the synthase and accessory proteins from E. coli [PMID 11706201]. It has been shown that mitochondrial components are necessary for the function of the enzyme, acting similar to the flavodoxin reduction system found in E. coli. The mitochondrial components identified were adrenodoxin, adrenodoxin reductase and cystein desulfurase (Nfs1) which proved to be essential for the plant biotin synthase reaction and accommodates the cellular location of the enzyme [PMID 12714594]. While the plant pathway is very similar to the bacterial one, a stable intermediate (9-mercaptodethiobiotin) was identified from cell cultures of lavender which differs from the pathway found in bacterial cells [PMID 8223585]. This compound is involved in the last step in biotin biosynthesis. The reaction, catalyzed by biotin synthase, is very complex and not yet fully understood. Furthermore, biotin synthase is the only enzyme of the pathway which has been investigated in plants on the molecular level [PMID 8680961, 9428635, 11706201, 12714594]. The enzyme catalyzing the first committed step of the biotin biosynthesis, i.e. 8-amino-7-oxononanoate synthase (AtbioF) is localised in the cytosol and not in the mitochondrium as is the last enzyme of the pathway biotin synthase. That strongly indicates that this pathway is compartimentalized which is also in contrast to the bacterial variant [PMID 16299174]. This complex spatial organization of biotin metabolism is comparable to the tetrahydrofolate biosynthesis (tetrahydrofolate biosynthesis II), another vitamin synthesized only by plants and microorganisms.

Reaction steps:
1. S-adenosyl-L-methionine + (8S)-8-amino-7-oxononanoate <=> S-adenosyl-4-methylsulfanyl-2-oxobutanoate + (7R,8S)-diaminononanoate (EC 2.6.1.62; DAPASYN-RXN)
   enzyme: 7,8-diaminopelargonic acid synthase, encoded by PH02Gene26236
2. (7R,8S)-diaminononanoate + CO2 + ATP => dethiobiotin + phosphate + ADP + 3 H+ (EC 6.3.3.3; DETHIOBIOTIN-SYN-RXN)
   enzyme: dethiobiotin synthetase, encoded by PH02Gene26236
3. 2 S-adenosyl-L-methionine + a sulfurated [sulfur carrier] + dethiobiotin + 2 reduced [2Fe-2S] ferredoxin => an unsulfurated [sulfur carrier] + biotin + 2 5'-deoxyadenosine + 2 L-methionine + 2 oxidized [2Fe-2S] ferredoxin (EC 2.8.1.6; 2.8.1.6-RXN)
   enzyme: biotin synthase, encoded by PH02Gene09586, PH02Gene03063, PH02Gene31195, PH02Gene31196, PH02Gene04705, PH02Gene30361, PH02Gene44201, PH02Gene31222, PH02Gene30785, PH02Gene47501, PH02Gene47697, PH02Gene48285, PH02Gene23637, PH02Gene41056

Genes (15): PH02Gene26236, PH02Gene09586, PH02Gene03063, PH02Gene31195, PH02Gene31196, PH02Gene04705, PH02Gene30361, PH02Gene44201, PH02Gene31222, PH02Gene30785, PH02Gene47501, PH02Gene47697, PH02Gene48285, PH02Gene23637, PH02Gene41056
